RNA polymerase in Euhalothece natronophila Z-M001

Genome GCF_007904085.1 (Cyanobacteriota); 7 of 16 orthologous groups present.

- RpoA, DNA-directed RNA polymerase, alpha subunit/40 kD subunit (COG0202): FRE64_RS09330 (WP_146295815.1, 318 aa)
- RpoB, DNA-directed RNA polymerase, beta subunit/140 kD subunit (COG0085): FRE64_RS10780 (WP_146296110.1, 1127 aa)
- RpoC, DNA-directed RNA polymerase, beta' subunit/160 kD subunit (COG0086): FRE64_RS10790 (WP_222597910.1, 1288 aa), FRE64_RS18095 (WP_146296112.1, 630 aa)
- RpoD, DNA-directed RNA polymerase, sigma subunit (sigma70/sigma32) (COG0568): FRE64_RS00435 (WP_146294155.1, 399 aa), FRE64_RS03560 (WP_146294701.1, 328 aa), FRE64_RS03820 (WP_146294743.1, 374 aa)
- RpoE, DNA-directed RNA polymerase specialized sigma subunit, sigma24 family (COG1595): FRE64_RS01245 (WP_246140367.1, 226 aa), FRE64_RS06955 (WP_186709004.1, 190 aa), FRE64_RS11230 (WP_146296253.1, 183 aa)
- RpoZ, DNA-directed RNA polymerase, subunit K/omega (COG1758): FRE64_RS00225 (WP_146294118.1, 77 aa)
- FliA, DNA-directed RNA polymerase specialized sigma subunit (COG1191): FRE64_RS00275 (WP_146294127.1, 253 aa), FRE64_RS08765 (WP_146295643.1, 403 aa)
Not found in this genome: RpoE (COG3343), RpoEps (COG5503), RpoF (COG1460), RpoN (COG1508), RPB5 (COG2012), RPB7 (COG1095), RPB9 (COG1594), RPB11 (COG1761), RPC10 (COG1996)
